# Various types of N-glycan biosynthesis - Falco peregrinus (peregrine falcon)
KEGG pathway fpg00513
Organism: Falco peregrinus (peregrine falcon) (Eukaryotes > Animals > Birds > Falconiformes)
The steps and any description are KEGG's general ones. This genome's genes are matched to them by orthology.
Class: Metabolism > Glycan biosynthesis and metabolism

Reactions:
- (Glc)3 (GlcNAc)2 (Man)9 (PP-Dol)1 + Protein asparagine => Dolichyl diphosphate + (Glc)3 (GlcNAc)2 (Man)9 (Asn)1. Protein asparagine + G00008 <=> Dolichyl diphosphate + G00009 (R05976, EC 2.4.99.18). Catalysed by dolichyl-diphosphooligosaccharide---protein glycosyltransferase subunit 4: OST4 (106112132); dolichyl-diphosphooligosaccharide---protein glycosyltransferase: STT3B (101914297), STT3A (101924303); dolichyl-diphosphooligosaccharide---protein glycosyltransferase subunit 1 (ribophorin I): RPN1 (101913069); dolichyl-diphosphooligosaccharide---protein glycosyltransferase subunit 2 (ribophorin II): RPN2 (101913148); dolichyl-diphosphooligosaccharide---protein glycosyltransferase subunit DAD1/OST2: DAD1 (101915950); dolichyl-diphosphooligosaccharide---protein glycosyltransferase subunit DDOST/WBP1: DDOST (106112518); dolichyl-diphosphooligosaccharide---protein glycosyltransferase subunit MAGT1/TUSC3: TUSC3 (101916097), MAGT1 (101917109); oligosaccharyltransferase complex subunit OSTC: OSTC (101911867); transmembrane protein 258: TMEM258 (101924809); dolichyl-diphosphooligosaccharide--protein glycosyltransferase subunit KCP2: KRTCAP2 (106112482).
- (GlcNAc)2 (Man)9 (Asn)1 => (GlcNAc)2 (Man)8 (Asn)1. H2O + G00011 <=> D-Mannose + G10694 (R06722, EC 3.2.1.209). Catalysed by endoplasmic reticulum Man9GlcNAc2 1,2-alpha-mannosidase: MAN1B1 (101914433).
- (GlcNAc)2 (Man)8 (Asn)1 => (GlcNAc)2 (Man)5 (Asn)1. G10694 + 3 H2O <=> G00012 + 3 D-Mannose (R12479, EC 3.2.1.113). Catalysed by mannosyl-oligosaccharide alpha-1,2-mannosidase: MAN1A1 (101910863), MAN1C1 (101918152), MAN1A2 (101922245).
- (GlcNAc)2 (Man)5 (Asn)1 => (GlcNAc)3 (Man)5 (Asn)1. UDP-N-acetyl-D-glucosamine + G00012 <=> UDP + G00013 (R05983, EC 2.4.1.101). Catalysed by alpha-1,3-mannosyl-glycoprotein beta-1,2-N-acetylglucosaminyltransferase: MGAT1 (101921665).
- (GlcNAc)3 (Man)5 (Asn)1 => (GlcNAc)3 (Man)3 (Asn)1. G00013 + 2 H2O <=> G00014 + 2 alpha-D-Mannose (R05984, EC 3.2.1.114). Catalysed by alpha-mannosidase II: MAN2A2 (101913159), MAN2A1 (101921020).
- (GlcNAc)3 (Man)3 (Asn)1 => (GlcNAc)4 (Man)3 (Asn)1. UDP-N-acetyl-D-glucosamine + G00014 <=> UDP + G00015 (R05985, EC 2.4.1.143). Catalysed by alpha-1,6-mannosyl-glycoprotein beta-1,2-N-acetylglucosaminyltransferase: MGAT2 (101913920).
- (GlcNAc)4 (Man)3 (Asn)1 => Core fucose. GDP-L-fucose + G00015 <=> GDP + Core fucose (R05988, EC 2.4.1.68). Catalysed by glycoprotein 6-alpha-L-fucosyltransferase: FUT8 (101910308).
- (GlcNAc)3 (Man)3 (Asn)1 => (GlcNAc)3 (LFuc)1 (Man)3 (Asn)1. GDP-L-fucose + G00014 <=> GDP + G10770 (R09319, EC 2.4.1.68). Catalysed by glycoprotein 6-alpha-L-fucosyltransferase: FUT8.
- (Gal)1 (GlcNAc)3 (LFuc)1 (Man)3 (Asn)1 => (Gal)1 (GlcNAc)2 (LFuc)1 (Man)3 (Asn)1. G13057 + H2O <=> N-Acetyl-D-glucosamine + G13058 (R09323, EC 3.2.1.52). Catalysed by hexosaminidase: HEXD (101911557), 106112138.
- UDP-N-acetyl-D-glucosamine + N-Acetyl-D-glucosaminyldiphosphodolichol <=> UDP + N,N'-Chitobiosyldiphosphodolichol (R05970, EC 2.4.1.141). Catalysed by beta-1,4-N-acetylglucosaminyltransferase: ALG13 (101918867); beta-1,4-N-acetylglucosaminyltransferase: ALG14 (106112499).
- GDP-D-mannose + N,N'-Chitobiosyldiphosphodolichol <=> GDP + G00003 (R05972, EC 2.4.1.142). Catalysed by beta-1,4-mannosyltransferase: ALG1 (101919558).
- GDP-D-mannose + G00003 <=> GDP + G00004 (R05973, EC 2.4.1.132). Catalysed by alpha-1,3/alpha-1,6-mannosyltransferase: ALG2 (101912340).
- G00005 + GDP-D-mannose <=> G10526 + GDP (R06127, EC 2.4.1.131). Catalysed by alpha-1,2-mannosyltransferase: ALG11 (101910543).
- G10526 + GDP-D-mannose <=> G00006 + GDP (R06128, EC 2.4.1.131). Catalysed by alpha-1,2-mannosyltransferase: ALG11.
- GDP-D-mannose + G00004 <=> GDP + G00005 (R06238, EC 2.4.1.257). Catalysed by alpha-1,3/alpha-1,6-mannosyltransferase: ALG2.
- Dolichyl phosphate D-mannose + G00006 <=> Dolichyl phosphate + G10595 (R06258, EC 2.4.1.258). Catalysed by alpha-1,3-mannosyltransferase: ALG3 (101916756).
- Dolichyl phosphate D-mannose + G10596 <=> Dolichyl phosphate + G10597 (R06260, EC 2.4.1.260). Catalysed by alpha-1,6-mannosyltransferase: ALG12 (101921937).
- Dolichyl phosphate D-mannose + G10597 <=> Dolichyl phosphate + G00007 (R06261, EC 2.4.1.261). Catalysed by alpha-1,2-mannosyltransferase: ALG9 (101924837).

Interactions and regulation (reference wiring, genes placed by orthology):
- Key: -> activation, -| inhibition, => induced expression, =| repressed expression, --- binding, -+- dissociation, ..> indirect effect, -/- lost interaction, ... state change.
- MAN1B1 is linked to MAN1A1/MAN1C1/MAN1A2 (relation type not given)
- MAN1A1/MAN1C1/MAN1A2 is linked to MGAT1 (relation type not given)
- MGAT1 is linked to MAN2A2/MAN2A1 (relation type not given)
- MAN2A2/MAN2A1 is linked to MGAT2 (relation type not given)

Other genes on the map:
- HEXA (101912791): hexosaminidase subunit alpha [K12373; EC 3.2.1.52]
- HEXB (101917610): hexosaminidase subunit beta [K12373; EC 3.2.1.52]
- MGAT4C (101914300): MGAT4 family member [K13748; EC 2.4.1.201, 2.4.1.145]

Modules complete in this genome:
- N-glycosylation by oligosaccharyltransferase (M00072)
